D-myo-inositol-5-phosphate metabolism

Organism: Catharanthus roseus
Source: CroseusCyc enzyme list, placed on PMN pathways by enzyme name (computationally predicted pathway/genome database)

Reactions in order:
1. a 1-phosphatidyl-1D-myo-inositol 4,5-bisphosphate + H2O => a 1-phosphatidyl-1D-myo-inositol 5-phosphate + phosphate (EC 3.1.3.78; RXN-9779)
   no enzyme is linked to this step in the database
   follows step 3
2. 1-phosphatidyl-1D-myo-inositol 3,5-bisphosphate + H2O => a 1-phosphatidyl-1D-myo-inositol 5-phosphate + phosphate (EC 3.1.3.95; RXN-10958)
   enzyme: phosphatidylinositol-3,5-bisphosphate 3-phosphatase, encoded by CRO_108554
3. a 1-phosphatidyl-1D-myo-inositol 5-phosphate + ATP => a 1-phosphatidyl-1D-myo-inositol 4,5-bisphosphate + ADP + H+ (EC 2.7.1.149; 2.7.1.149-RXN)
   no enzyme is linked to this step in the database
   follows step 1
4. a 1-phosphatidyl-1D-myo-inositol 4,5-bisphosphate + H2O => a 1,2-diacyl-sn-glycerol + D-myo-inositol (1,4,5)-trisphosphate + H+ (EC 3.1.4.11; 3.1.4.11-RXN)
   enzyme: 1-phosphatidylinositol-4,5-bisphosphate phosphodiesterase, encoded by CRO_140578, CRO_113540, CRO_131784

Genes (4): CRO_108554, CRO_140578, CRO_113540, CRO_131784

Identifier: PWY-6367
Pathway class: Cyclitol Biosynthesis; Phospholipid Biosynthesis
Linked pathways: 1-phosphatidyl-1D-myo-inositol 3,5-bisphosphate -> 3-phosphoinositide biosynthesis; D-myo-inositol (1,4,5)-trisphosphate -> D-myo-inositol (1,4,5)-trisphosphate degradation -> D-myo-inositol (1,3,4)-trisphosphate biosynthesis
Evidence in the reference record: experimental
References: PMID 18774718

Summary (from the reference record of this pathway):
General Background myo-Inositol-containing phospholipids play an important role in the control of cellular functions within eukaryotic cells, being part of the intracellular signal transductions pathways from various regulators, including hormones, neurotransmitters, growth factors, and serum [PMID 164246]. When these regulators interact with their receptors in cell membranes, they induce the hydrolysis of certain phosphoinositides to produce second messenger molecules. phosphatidylinositol 5-phosphate was discovered in 1997 in mammalian fibroblasts as a source for phosphatidylinositol 4,5-bisphosphate [PMID 9367159], and is still considered the least-characterized member of the phosphoinositol family. It is believed to play a role as a regulator of membrane trafficking [PMID 18774718]. The best established pathway for the synthesis of phosphatidylinositol 5-phosphate is the dephosphorylation of 1-phosphatidyl-1D-myo-inositol 3,5-bisphosphate, catalyzed by a number of myotubularin-related phosphatases, such as MTMR3 [PMID 11676921] and MTMR14 [PMID 17008356]. Another source for the compound is the removal of the 4-phosphate group from a 1-phosphatidyl-1D-myo-inositol 4,5-bisphosphate by either of two dedicated phsphatases, encoded by TMEM55A and TMEM55B [PMID 16365287]. It has been shown that phosphatidylinositol 5-phosphate is phosphorylated to a 1-phosphatidyl-1D-myo-inositol 4,5-bisphosphate by phosphatidylinositol-5-phosphate 4-kinase, encoded by PIP4K2A [PMID 9367159]. However, the concentration of phosphatidylinositol 5-phosphate in the cell is very low (about 2% of phosphatidylinositol 4-phosphate), and thus it is unlikely that its main role is as a source of a 1-phosphatidyl-1D-myo-inositol 4,5-bisphosphate biosynthesis. However, the exact role of this compound in the cell is still unknown.
